MapMan bin: Solute transport > carrier-mediated transport > MFS superfamily > sugar transporter (SUT/SUC)
Species: Brassica oleracea
Database: MapMan bin assignment (PLAZA 5.0)
Identifier: 24.2.2.4
Parent bin: Solute transport > carrier-mediated transport > MFS superfamily

Genes assigned to this bin (11):
BolC2t08967H, BolC2t11187H, BolC3t12850H, BolC5t29565H, BolC5t30877H, BolC6t38635H, BolC6t39649H, BolC7t42627H, BolC7t43864H, BolC8t52454H, BolC9t59824H
